Lipooligosaccharide biosynthesis in Acidovorax soli

Class: Bacterial outer membrane biogenesis. Proteins placed by automatic annotation (unreviewed entries).

Other members. Genes: SAMN05421875_12035 (A0A1H4CQW6)
